Organism: Schrenkiella parvula
Source: MapMan bin assignment (PLAZA 5.0)

Genes assigned to this bin (2):
- Sp1g37330
- Sp3g18090

MapMan bin: Cell cycle organisation > mitosis and meiosis > metaphase to anaphase transition > Anaphase-Promoting Complex/Cyclosome (APC/C)-dependent ubiquitination > E2 ubiquitin-conjugating protein
Identifier: 13.3.3.1.2
Parent bin: Cell cycle organisation > mitosis and meiosis > metaphase to anaphase transition > Anaphase-Promoting Complex/Cyclosome (APC/C)-dependent ubiquitination
